1,6-anhydro-N-acetylmuramate degradation in Pyxidicoccus fallax

Class: Amino-sugar metabolism. Proteins placed by automatic annotation (unreviewed entries).

Member: anhydro-N-acetylmuramic acid kinase (EC 2.7.1.170). Genes: anmK (HG543_27270, A0A848LLC0)
  1,6-anhydro-N-acetyl-beta-muramate + ATP + H2O = N-acetyl-D-muramate 6-phosphate + ADP + H(+) [RHEA:24952]
Member: N-acetylmuramic acid 6-phosphate etherase (EC 4.2.1.126). Genes: murQ (HG543_27265, A0A848LL59)
  N-acetyl-D-muramate 6-phosphate + H2O = N-acetyl-D-glucosamine 6-phosphate + (R)-lactate [RHEA:26410]
